MapMan bin: Enzyme classification > EC_2 transferases
Species: Lotus japonicus
Database: MapMan bin assignment (MapMan store resource 543)
Identifier: 50.2
Parent bin: Enzyme classification
Child terms with annotated genes: Enzyme classification > EC_2 transferases > EC_2.1 transferase transferring one-carbon group (50); Enzyme classification > EC_2 transferases > EC_2.2 transferase transferring aldehyde or ketonic group (1); Enzyme classification > EC_2 transferases > EC_2.3 acyltransferase (44); Enzyme classification > EC_2 transferases > EC_2.4 glycosyltransferase (152); Enzyme classification > EC_2 transferases > EC_2.5 transferase transferring alkyl or aryl group, other than methyl group (8); Enzyme classification > EC_2 transferases > EC_2.6 transferase transferring nitrogenous group (1); Enzyme classification > EC_2 transferases > EC_2.7 transferase transferring phosphorus-containing group (155); Enzyme classification > EC_2 transferases > EC_2.8 transferase transferring sulfur-containing group (9)

Enzyme classification > EC_2 transferases > EC_2.1 transferase transferring one-carbon group (50):
lotjagi2g1v0387200, lotjagi2g1v0019100, lotjagi4g1v0063300, lotjagi6g1v0036500, lotjagi2g1v0292100, lotjagi1g1v0324700, lotjagi3g1v0142000, lotjagi5g1v0279500, lotjagi3g1v0244000, lotjagi2g1v0018700, lotjagi4g1v0113600_lc, lotjagi1g1v0325100, lotjagi3g1v0457700, lotjagi3g1v0278800_lc, lotjagi4g1v0062900, lotjagi3g1v0243800, lotjagi5g1v0013000_lc, lotjagi4g1v0120400, lotjagi3g1v0220300, lotjagi2g1v0321400_lc, lotjagi1g1v0005500, lotjagi1g1v0110900, lotjagi2g1v0019000, lotjagi1g1v0508300, lotjagi5g1v0279300,
lotjagi2g1v0222100_lc, lotjagi1g1v0325300, lotjagi1g1v0268700, lotjagi1g1v0360600, lotjagi1g1v0797300, lotjagi6g1v0076000, lotjagi1g1v0778600, lotjagi2g1v0174300, lotjagi1g1v0797400, lotjagi1g1v0268900, lotjagi3g1v0187000, lotjagi1g1v0110800, lotjagi5g1v0279400, lotjagi3g1v0404400, lotjagi3g1v0416400_lc, lotjagi1g1v0325500, lotjagi1g1v0797200, lotjagi3g1v0219700, lotjagi4g1v0061700_lc, lotjagi1g1v0111000, lotjagi2g1v0018600, lotjagi1g1v0421400, lotjagi1g1v0109900, lotjagi1g1v0325000, lotjagi3g1v0416500

Enzyme classification > EC_2 transferases > EC_2.2 transferase transferring aldehyde or ketonic group (1):
lotjagi4g1v0208800

Enzyme classification > EC_2 transferases > EC_2.3 acyltransferase (44):
lotjagi1g1v0123800, lotjagi1g1v0203300, lotjagi1g1v0356200, lotjagi1g1v0356500, lotjagi1g1v0356700_lc, lotjagi1g1v0362500, lotjagi1g1v0473800_lc, lotjagi1g1v0513500, lotjagi1g1v0513700, lotjagi1g1v0513900_lc, lotjagi1g1v0514100, lotjagi1g1v0644200, lotjagi1g1v0644300, lotjagi1g1v0780200, lotjagi2g1v0123200_lc, lotjagi2g1v0266600, lotjagi2g1v0266700, lotjagi2g1v0268100, lotjagi2g1v0346100, lotjagi3g1v0086000, lotjagi3g1v0227000, lotjagi3g1v0227200, lotjagi3g1v0233700, lotjagi4g1v0043700, lotjagi4g1v0103400,
lotjagi4g1v0103600, lotjagi4g1v0103700, lotjagi4g1v0320400, lotjagi4g1v0362800, lotjagi4g1v0362900, lotjagi4g1v0421300, lotjagi5g1v0012500, lotjagi5g1v0203000, lotjagi5g1v0215400, lotjagi5g1v0273200, lotjagi6g1v0057400, lotjagi6g1v0070700, lotjagi6g1v0161300, lotjagi6g1v0171500, lotjagi6g1v0171600, lotjagi6g1v0172400, lotjagi6g1v0175400, lotjagi6g1v0177000, lotjagi6g1v0187200

Enzyme classification > EC_2 transferases > EC_2.4 glycosyltransferase (152):
lotjagi1g1v0114900, lotjagi1g1v0115100, lotjagi6g1v0327100, lotjagi6g1v0194700, lotjagi1g1v0185500, lotjagi1g1v0490600, lotjagi2g1v0265700, lotjagi3g1v0238200_lc, lotjagi1g1v0490900, lotjagi4g1v0369800, lotjagi4g1v0239900_lc, lotjagi4g1v0164200, lotjagi4g1v0369900, lotjagi3g1v0303400, lotjagi5g1v0336500, lotjagi1g1v0511700, lotjagi1g1v0121900, lotjagi1g1v0598900, lotjagi6g1v0216100, lotjagi1g1v0684100, lotjagi3g1v0208500, lotjagi6g1v0285300, lotjagi4g1v0357700, lotjagi3g1v0092000, lotjagi4g1v0298700,
lotjagi2g1v0314400, lotjagi5g1v0085500, lotjagi2g1v0264900, lotjagi3g1v0139300, lotjagi1g1v0511600, lotjagi2g1v0318700, lotjagi3g1v0557700, lotjagi1g1v0606200, lotjagi1g1v0038700_lc, lotjagi1g1v0003600, lotjagi1g1v0599000, lotjagi3g1v0064000, lotjagi3g1v0205600, lotjagi1g1v0045600, lotjagi1g1v0121800, lotjagi6g1v0126900, lotjagi5g1v0086300, lotjagi6g1v0336700, lotjagi4g1v0173600, lotjagi1g1v0182400, lotjagi5g1v0085900, lotjagi1g1v0439000, lotjagi4g1v0308800, lotjagi1g1v0491300, lotjagi2g1v0262900_lc,
lotjagi4g1v0299100, lotjagi2g1v0005800, lotjagi1g1v0002300, lotjagi1g1v0512000_lc, lotjagi6g1v0194600, lotjagi4g1v0349400, lotjagi1g1v0637000, lotjagi3g1v0238000, lotjagi4g1v0091000, lotjagi1g1v0791300, lotjagi2g1v0273900, lotjagi6g1v0257400, lotjagi6g1v0169600, lotjagi1g1v0063800_lc, lotjagi5g1v0317700, lotjagi3g1v0244400, lotjagi1g1v0121600, lotjagi1g1v0511800, lotjagi2g1v0337300, lotjagi1g1v0003100, lotjagi6g1v0195100, lotjagi2g1v0096800, lotjagi3g1v0330500, lotjagi1g1v0185600, lotjagi3g1v0072500,
lotjagi2g1v0265000, lotjagi3g1v0253100, lotjagi1g1v0040500, lotjagi6g1v0133100, lotjagi2g1v0139100, lotjagi4g1v0369600, lotjagi3g1v0046700, lotjagi6g1v0257500, lotjagi1g1v0122100, lotjagi4g1v0386900, lotjagi1g1v0045300, lotjagi4g1v0295200, lotjagi1g1v0511900, lotjagi1g1v0599100, lotjagi4g1v0458400, lotjagi1g1v0636900, lotjagi3g1v0061300, lotjagi2g1v0404100, lotjagi3g1v0393300, lotjagi3g1v0091200, lotjagi3g1v0065400, lotjagi5g1v0086400, lotjagi4g1v0165100, lotjagi3g1v0093800, lotjagi5g1v0095900,
lotjagi4g1v0299000, lotjagi3g1v0093000, lotjagi1g1v0143400, lotjagi2g1v0096600, lotjagi1g1v0121700, lotjagi6g1v0194900, lotjagi2g1v0328400, lotjagi4g1v0298500, lotjagi5g1v0118400, lotjagi2g1v0265900, lotjagi4g1v0447500, lotjagi1g1v0684300, lotjagi6g1v0323400, lotjagi6g1v0232500, lotjagi2g1v0001300, lotjagi6g1v0334800, lotjagi1g1v0145400, lotjagi1g1v0491200, lotjagi4g1v0083800, lotjagi5g1v0086200, lotjagi2g1v0283900, lotjagi5g1v0319200, lotjagi3g1v0437000, lotjagi4g1v0298900, lotjagi3g1v0463000,
lotjagi1g1v0490800, lotjagi1g1v0598700, lotjagi3g1v0084000, lotjagi1g1v0122000, lotjagi2g1v0264500, lotjagi4g1v0077200, lotjagi4g1v0298800, lotjagi4g1v0299200, lotjagi5g1v0086100, lotjagi3g1v0072700, lotjagi1g1v0684400_lc, lotjagi6g1v0068700, lotjagi3g1v0552000, lotjagi3g1v0083900, lotjagi6g1v0107000, lotjagi1g1v0114600, lotjagi1g1v0684500, lotjagi1g1v0491100_lc, lotjagi2g1v0393600, lotjagi2g1v0268000, lotjagi4g1v0099600, lotjagi5g1v0326800, lotjagi6g1v0355000, lotjagi1g1v0401800_lc, lotjagi1g1v0150100,
lotjagi2g1v0221100, lotjagi1g1v0168800_lc

Enzyme classification > EC_2 transferases > EC_2.5 transferase transferring alkyl or aryl group, other than methyl group (8):
lotjagi3g1v0156900, lotjagi5g1v0215200, lotjagi3g1v0133300, lotjagi1g1v0478000, lotjagi1g1v0650300, lotjagi4g1v0236200, lotjagi3g1v0480000, lotjagi5g1v0215100_lc

Enzyme classification > EC_2 transferases > EC_2.6 transferase transferring nitrogenous group (1):
- lotjagi2g1v0316700_lc

Enzyme classification > EC_2 transferases > EC_2.7 transferase transferring phosphorus-containing group (155):
lotjagi1g1v0012200, lotjagi1g1v0012400, lotjagi1g1v0012500, lotjagi1g1v0012700, lotjagi1g1v0012800, lotjagi1g1v0021100, lotjagi1g1v0094900, lotjagi1g1v0096200, lotjagi1g1v0104300_lc, lotjagi1g1v0105500, lotjagi1g1v0105600_lc, lotjagi1g1v0116000, lotjagi1g1v0133300_lc, lotjagi1g1v0172800, lotjagi1g1v0172900, lotjagi1g1v0173000, lotjagi1g1v0173500, lotjagi1g1v0173800_lc, lotjagi1g1v0282200, lotjagi1g1v0282300, lotjagi1g1v0282400_lc, lotjagi1g1v0282500, lotjagi1g1v0282600, lotjagi1g1v0282700, lotjagi1g1v0304600_lc,
lotjagi1g1v0310200, lotjagi1g1v0384700, lotjagi1g1v0392900, lotjagi1g1v0393000, lotjagi1g1v0439600, lotjagi1g1v0473500_lc, lotjagi1g1v0500200_lc, lotjagi1g1v0501100, lotjagi1g1v0501300, lotjagi1g1v0501800, lotjagi1g1v0515300, lotjagi1g1v0515700, lotjagi1g1v0515800, lotjagi1g1v0515900, lotjagi1g1v0516100, lotjagi1g1v0516300, lotjagi1g1v0528700, lotjagi1g1v0531000, lotjagi1g1v0546900_lc, lotjagi1g1v0547100, lotjagi1g1v0597500, lotjagi1g1v0604300_lc, lotjagi1g1v0641600, lotjagi1g1v0641700, lotjagi1g1v0652400,
lotjagi1g1v0681400, lotjagi1g1v0691500, lotjagi1g1v0724900, lotjagi1g1v0759000_lc, lotjagi1g1v0777000_lc, lotjagi1g1v0787700, lotjagi2g1v0002000, lotjagi2g1v0019800, lotjagi2g1v0022500_lc, lotjagi2g1v0065500, lotjagi2g1v0152800, lotjagi2g1v0157400, lotjagi2g1v0163900, lotjagi2g1v0170100, lotjagi2g1v0188200, lotjagi2g1v0189200_lc, lotjagi2g1v0196700, lotjagi2g1v0204400, lotjagi2g1v0205600, lotjagi2g1v0228700, lotjagi2g1v0257700, lotjagi2g1v0267500, lotjagi2g1v0328100, lotjagi2g1v0346700, lotjagi2g1v0347000,
lotjagi2g1v0420500_lc, lotjagi2g1v0420600, lotjagi3g1v0017100, lotjagi3g1v0017500, lotjagi3g1v0034400, lotjagi3g1v0034500, lotjagi3g1v0037800_lc, lotjagi3g1v0070900, lotjagi3g1v0073600, lotjagi3g1v0096300_lc, lotjagi3g1v0102600, lotjagi3g1v0102800, lotjagi3g1v0148600, lotjagi3g1v0174600, lotjagi3g1v0245800, lotjagi3g1v0245900_lc, lotjagi3g1v0246100, lotjagi3g1v0250700_lc, lotjagi3g1v0312000, lotjagi3g1v0321900, lotjagi3g1v0331100, lotjagi3g1v0373700, lotjagi3g1v0373800, lotjagi3g1v0384900, lotjagi3g1v0396000,
lotjagi3g1v0412500, lotjagi3g1v0418900, lotjagi3g1v0461000, lotjagi3g1v0461200, lotjagi3g1v0546800, lotjagi4g1v0044700, lotjagi4g1v0046900, lotjagi4g1v0053700, lotjagi4g1v0054400, lotjagi4g1v0132700, lotjagi4g1v0163100, lotjagi4g1v0189800, lotjagi4g1v0270700_lc, lotjagi4g1v0270800, lotjagi4g1v0284300, lotjagi4g1v0284600, lotjagi4g1v0308000_lc, lotjagi4g1v0308700, lotjagi4g1v0358600, lotjagi4g1v0388100_lc, lotjagi4g1v0405400, lotjagi4g1v0454200, lotjagi4g1v0454300, lotjagi5g1v0020700_lc, lotjagi5g1v0042200_lc,
lotjagi5g1v0046800_lc, lotjagi5g1v0046900_lc, lotjagi5g1v0077700, lotjagi5g1v0077800, lotjagi5g1v0083000_lc, lotjagi5g1v0087000, lotjagi5g1v0087900_lc, lotjagi5g1v0088100_lc, lotjagi5g1v0089700, lotjagi5g1v0207100_lc, lotjagi5g1v0265300, lotjagi5g1v0281000, lotjagi5g1v0309400, lotjagi5g1v0309900, lotjagi5g1v0337200, lotjagi5g1v0337300, lotjagi5g1v0345500, lotjagi6g1v0023000, lotjagi6g1v0031700, lotjagi6g1v0032000, lotjagi6g1v0072200_lc, lotjagi6g1v0107400, lotjagi6g1v0125900, lotjagi6g1v0189000_lc, lotjagi6g1v0207900,
lotjagi6g1v0232700, lotjagi6g1v0334200, lotjagi6g1v0340900, lotjagi6g1v0348800, lotjagi6g1v0365800

Enzyme classification > EC_2 transferases > EC_2.8 transferase transferring sulfur-containing group (9):
lotjagi4g1v0252000 lotjagi3g1v0107000 lotjagi3g1v0106800 lotjagi3g1v0051200_lc lotjagi3g1v0051100_lc lotjagi3g1v0315100 lotjagi3g1v0324500 lotjagi3g1v0315000 lotjagi3g1v0051300_lc
